Organism: Macrococcoides goetzii. Proteins placed by automatic annotation (unreviewed entries).

Sub-pathway: (S)-dihydroorotate from bicarbonate
Step 1 of 3: carbamoyl-phosphate synthase (glutamine-hydrolyzing) (EC 6.3.5.5); glutaminase (EC 3.5.1.2). Genes: carA (BFS35_004550, A0A2G5NMV6)
  hydrogencarbonate + L-glutamine + 2 ATP + H2O = carbamoyl phosphate + L-glutamate + 2 ADP + phosphate + 2 H(+) [RHEA:18633]
  L-glutamine + H2O = L-glutamate + NH4(+) [RHEA:15889]
Step 1 of 3: carbamoyl-phosphate synthase (glutamine-hydrolyzing) (EC 6.3.5.5); carbamoyl-phosphate synthase (ammonia) (EC 6.3.4.16). Genes: carB (BFS35_004545, A0A2G5NP33)
  hydrogencarbonate + L-glutamine + 2 ATP + H2O = carbamoyl phosphate + L-glutamate + 2 ADP + phosphate + 2 H(+) [RHEA:18633]
  hydrogencarbonate + NH4(+) + 2 ATP = carbamoyl phosphate + 2 ADP + phosphate + 2 H(+) [RHEA:18029]
Step 2 of 3: aspartate carbamoyltransferase (EC 2.1.3.2). Genes: pyrB (BFS35_004560, A0A2G5NP42)
  carbamoyl phosphate + L-aspartate = N-carbamoyl-L-aspartate + phosphate + H(+) [RHEA:20013]
Step 3 of 3: dihydroorotase (EC 3.5.2.3). Genes: pyrC (BFS35_004555, A0A2G5NMN3)
  (S)-dihydroorotate + H2O = N-carbamoyl-L-aspartate + H(+) [RHEA:24296]

Sub-pathway: orotate from (S)-dihydroorotate (NAD(+) route)
Step 1 of 1: dihydroorotate dehydrogenase (NAD(+)) (EC 1.3.1.14). Genes: pyrD (BFS35_004535, A0A2G5NMS1)
  (S)-dihydroorotate + NAD(+) = orotate + NADH + H(+) [RHEA:13513]
  (S)-dihydroorotate + A = orotate + AH2 [RHEA:18073]

Sub-pathway: UMP from orotate
Step 1 of 2: orotate phosphoribosyltransferase (EC 2.4.2.10). Genes: pyrE (BFS35_004525, A0A2G5NMP8)
  orotidine 5'-phosphate + diphosphate = orotate + 5-phospho-alpha-D-ribose 1-diphosphate [RHEA:10380]
Step 2 of 2: orotidine-5'-phosphate decarboxylase (EC 4.1.1.23). Genes: pyrF (BFS35_004530, A0A2G5NN25)
  orotidine 5'-phosphate + H(+) = UMP + CO2 [RHEA:11596]

Not placed at a step:
Other members. Genes: pyrK (BFS35_004540, A0A2G5NPS9)

Pathway: UMP biosynthesis via de novo pathway (pyrimidine metabolism) in Macrococcoides goetzii.
